# MDGA1
Organism: Homo sapiens
Evidence: text mining, prediction, high-throughput screens or automatic expansion of pathway diagrams; not curated as such by hand
Identifier: Q8NFP4
Protein name: MAM domain-containing glycosylphosphatidylinositol anchor protein 1

Text-mined or predicted regulation:
- Transcription factors without a cited paper, each regulates transcription of MDGA1: BACH1, CBX2, CLOCK, CTCFL, E2F6, ELF1, EPAS1, FOSL1, FOXK2, IKZF1, JUN, KDM5B, KLF4, KLF6, LYL1, MAZ, MEIS2, NEUROD1, NFE2L2, PBX2, POU2F2, POU5F1, RARA, SNAI2, SPI1, TCF12, THAP1, YY1, ZBTB7A, ZC3H8, ZKSCAN1, ZNF24, ZNF92 [ReMap, DoRothEA confidence D]; CEBPA, E2F1, E2F4, ESR1, ETS1, FOS, FOXA1, FOXP1, GATA2, GATA3, HNF4A, MITF, SOX2, STAT1 [PAZAR, DoRothEA confidence D]; CTCF, EGR1, TFAP2C [PAZAR, ReMap, DoRothEA confidence B]; MYOD1 [HOCOMOCO, ReMap, DoRothEA confidence C]; ZNF263 [ENCODE-proximal, HOCOMOCO, PAZAR, ReMap, DoRothEA confidence B]; ZZZ3 [ENCODE-proximal, ReMap, DoRothEA confidence D]